Sterol biosynthesis in Beta vulgaris subsp. vulgaris

Class: Steroid biosynthesis. Proteins placed by automatic annotation (unreviewed entries).

Member: 24-methylenesterol C-methyltransferase (EC 2.1.1.143). Genes: BVRB_009060 (A0A0J8DWX1)
  24-methylidenelophenol + S-adenosyl-L-methionine = (Z)-24-ethylidenelophenol + S-adenosyl-L-homocysteine + H(+) [RHEA:21044]
